EMBL GEMs Microbacterium yannicii PS01: Transport, extracellular
Organism: Microbacterium yannicii PS01
34 reactions and 25 genes.
The model file names no subsystems; reactions are grouped by the subsystem or pathway that their identifiers have in BiGG, VMH, KEGG or MetaCyc, so a group may be only a fragment of its pathway.

1. Acetoacetate transport via proton symport
   Acetoacetate [extracellular space] + H+ [extracellular space] <=> Acetoacetate [cytosol] + H+ [cytosol]

2. Acetaldehyde reversible transport
   Acetaldehyde [extracellular space] <=> Acetaldehyde [cytosol]
   Genes: none (spontaneous)

3. L alanine reversible transport via proton symport
   L-Alanine [extracellular space] + H+ [extracellular space] <=> L-Alanine [cytosol] + H+ [cytosol]
   Genes: WP_051008185.1

4. D arabinose reversible transport
   D Arabinose [extracellular space] <=> D Arabinose [cytosol]

5. L arganine reversible transport via proton symport
   L-Arginine [extracellular space] + H+ [extracellular space] => L-Arginine [cytosol] + H+ [cytosol]
   Genes: WP_019180500.1 or (WP_019180500.1 and WP_026059866.1)

6. ARGtiDF
   L-Arginine [extracellular space] <=> L-Arginine [cytosol]
   Genes: WP_019178943.1

7. L-asparate transport via proton symport (3 H)
   L-Aspartate [extracellular space] + 3 H+ [extracellular space] => L-Aspartate [cytosol] + 3 H+ [cytosol]
   Genes: WP_019178941.1

8. CO2 transporter via diffusion
   CO2 [extracellular space] <=> CO2 [cytosol]
   Genes: none (spontaneous)

9. Deoxyadenosine transport in via proton symport
   Deoxyadenosine [extracellular space] + H+ [extracellular space] => Deoxyadenosine [cytosol] + H+ [cytosol]
   Genes: WP_019181308.1

10. Ethanolamine transport via diffusion  extracellular
   Ethanolamine [extracellular space] <=> Ethanolamine [cytosol]

11. Fumarate transport via proton symport (3 H)
   Fumarate [extracellular space] + 3 H+ [extracellular space] => Fumarate [cytosol] + 3 H+ [cytosol]
   Genes: WP_019178941.1

12. Guanosine transport in via proton symport
   Guanosine [extracellular space] + H+ [extracellular space] => Guanosine [cytosol] + H+ [cytosol]
   Genes: WP_019181308.1

13. Guanine reversible transport via proton symport
   Guanine [extracellular space] + H+ [extracellular space] => Guanine [cytosol] + H+ [cytosol]
   Genes: WP_019180063.1

14. H2O transport via diffusion
   H2O [extracellular space] <=> H2O [cytosol]
   Genes: WP_019182334.1 (can also be spontaneous)

15. H2St
   Hydrogen sulfide [extracellular space] <=> Hydrogen sulfide [cytosol]
   Genes: none (spontaneous)

16. Hypoxanthine reversible transport via proton symport
   H+ [extracellular space] + Hypoxanthine [extracellular space] => H+ [cytosol] + Hypoxanthine [cytosol]
   Genes: WP_019180063.1

17. Potassium reversible transport  via proton symport
   H+ [extracellular space] + Potassium [extracellular space] => H+ [cytosol] + Potassium [cytosol]
   Genes: WP_019180103.1 or WP_019181382.1 or (WP_019180102.1 and WP_026059902.1) or (WP_019180103.1 and WP_019182082.1)

18. LYStiDF
   L-Lysine [extracellular space] <=> L-Lysine [cytosol]
   Genes: WP_019178943.1

19. Malate transport via proton symport (3 H)
   3 H+ [extracellular space] + L-Malate [extracellular space] => 3 H+ [cytosol] + L-Malate [cytosol]
   Genes: WP_019178941.1

20. Methanol diffusion
   Methanol [extracellular space] <=> Methanol [cytosol]

21. Sodium proton antiporter  HNA is 11
   Sodium [cytosol] + H+ [extracellular space] => H+ [cytosol] + Sodium [extracellular space]
   Genes: WP_019179760.1 or WP_019180037.1 or WP_019181999.1 or WP_019182000.1 or WP_019182030.1 or WP_040569463.1 or WP_083866154.1

22. Sodium proton antiporter (H:NA is 1.5)
   2 Sodium [cytosol] + 3 H+ [extracellular space] => 3 H+ [cytosol] + 2 Sodium [extracellular space]
   Genes: WP_019182312.1

23. Ammonia reversible transport
   Ammonium [extracellular space] <=> Ammonium [cytosol]
   Genes: WP_019180644.1 (can also be spontaneous)

24. NO transport (diffusion)
   Nitric oxide [extracellular space] <=> Nitric oxide [cytosol]

25. O2 transport  diffusion
   O2 [extracellular space] <=> O2 [cytosol]
   Genes: none (spontaneous)

26. Ornithine transport via diffusion
   Ornithine [extracellular space] <=> Ornithine [cytosol]
   Genes: WP_019178943.1

27. Pantothenate reversible transport via proton symport
   H+ [extracellular space] + (R)-Pantothenate [extracellular space] <=> H+ [cytosol] + (R)-Pantothenate [cytosol]
   Genes: WP_019180299.1

28. SO4t4 2
   2 Sodium [extracellular space] + Sulfate [extracellular space] => 2 Sodium [cytosol] + Sulfate [cytosol]
   Genes: WP_019179738.1

29. Spermidine transport out via proton antiport
   Spermidine [cytosol] + H+ [extracellular space] => H+ [cytosol] + Spermidine [extracellular space]

30. Succintate transport via proton symport (3 H)
   3 H+ [extracellular space] + Succinate [extracellular space] => 3 H+ [cytosol] + Succinate [cytosol]
   Genes: WP_019178941.1

31. Thiamine transport in via proton symport
   H+ [extracellular space] + Thiamin [extracellular space] => H+ [cytosol] + Thiamin [cytosol]

32. Urea transport via facilitate diffusion
   Urea [extracellular space] <=> Urea [cytosol]
   Genes: WP_019182127.1

33. Xanthine reversible transport
   Xanthine [extracellular space] <=> Xanthine [cytosol]

34. Xanthosine transport in via proton symport
   H+ [extracellular space] + Xanthosine [extracellular space] <=> H+ [cytosol] + Xanthosine [cytosol]
   Genes: WP_019181308.1

Genes: WP_051008185.1, WP_019180500.1, WP_026059866.1, WP_019178943.1, WP_019178941.1, WP_019181308.1, WP_019180063.1, WP_019182334.1, WP_019180103.1, WP_019181382.1, WP_019180102.1, WP_026059902.1, WP_019182082.1, WP_019179760.1, WP_019180037.1, WP_019181999.1, WP_019182000.1, WP_019182030.1, WP_040569463.1, WP_083866154.1, WP_019182312.1, WP_019180644.1, WP_019180299.1, WP_019179738.1, WP_019182127.1